L-isoleucine biosynthesis in Nocardia asteroides NBRC 15531

Class: Amino-acid biosynthesis. Proteins placed by automatic annotation (unreviewed entries).

Sub-pathway: 2-oxobutanoate from L-threonine
Step 1 of 1: threonine ammonia-lyase (EC 4.3.1.19). Genes: ilvA (NCAST_18_00130, U5E9S6)
  L-threonine = 2-oxobutanoate + NH4(+) [RHEA:22108]

Sub-pathway: L-isoleucine from 2-oxobutanoate
Step 1 of 4: acetolactate synthase (EC 2.2.1.6). Genes: ilvB (NCAST_05_02610, U5E4U8), ilvN (NCAST_05_02620, U5E6D0), mdlC (NCAST_21_01570, U5ECS4), ilvB (NCAST_31_01620, U5EGE2)
  2 pyruvate + H(+) = (2S)-2-acetolactate + CO2 [RHEA:25249]
Step 2 of 4: ketol-acid reductoisomerase (NADP(+)) (EC 1.1.1.86); ketol-acid reductoisomerase [NAD(P)(+)] (EC 1.1.1.383). Genes: ilvC (NCAST_05_02630, U5E332)
  (2R)-2,3-dihydroxy-3-methylbutanoate + NADP(+) = (2S)-2-acetolactate + NADPH + H(+) [RHEA:22068]
  (2R,3R)-2,3-dihydroxy-3-methylpentanoate + NADP(+) = (S)-2-ethyl-2-hydroxy-3-oxobutanoate + NADPH + H(+) [RHEA:13493]
Step 3 of 4: dihydroxy-acid dehydratase (EC 4.2.1.9). Genes: ilvD (NCAST_05_02590, U5E682), ilvD (NCAST_32_04490, U5EHY0)
  (2R,3R)-2,3-dihydroxy-3-methylpentanoate = (S)-3-methyl-2-oxopentanoate + H2O [RHEA:27694]
  (2R)-2,3-dihydroxy-3-methylbutanoate = 3-methyl-2-oxobutanoate + H2O [RHEA:24809]
Step 4 of 4: branched-chain-amino-acid transaminase (EC 2.6.1.42). Genes: ilvE (NCAST_18_01330, U5E7K9)
  L-valine + 2-oxoglutarate = 3-methyl-2-oxobutanoate + L-glutamate [RHEA:24813]
  L-leucine + 2-oxoglutarate = 4-methyl-2-oxopentanoate + L-glutamate [RHEA:18321]
  L-isoleucine + 2-oxoglutarate = (S)-3-methyl-2-oxopentanoate + L-glutamate [RHEA:24801]
